Pathway: Tryptophan metabolism - Novosphingobium sp. PP1Y
KEGG pathway npp00380
Organism: Novosphingobium sp. PP1Y (Prokaryotes > Bacteria > Alphaproteobacteria > Novosphingobium)
Projected from a reference pathway through KEGG orthologs, so not all of it need apply to this organism.
Class: Metabolism > Amino acid metabolism

## Reactions
  L-Tryptophan => L-Formylkynurenine. L-Tryptophan + Oxygen <=> L-Formylkynurenine (R00678, EC 1.13.11.11). Catalysed by tryptophan 2,3-dioxygenase: PP1Y_AT16826.
  2-Amino-3-carboxymuconate semialdehyde => 2-Aminomuconate semialdehyde. 2-Amino-3-carboxymuconate semialdehyde <=> 2-Aminomuconate semialdehyde + CO2 (R04323, EC 4.1.1.45). Catalysed by aminocarboxymuconate-semialdehyde decarboxylase: PP1Y_AT33092.
  2-Aminomuconate semialdehyde => 2-Aminomuconate. 2-Aminomuconate semialdehyde + NAD+ + H2O <=> 2-Aminomuconate + H+ + NADH (R03889, EC 1.2.1.32). Catalysed by aminomuconate-semialdehyde/2-hydroxymuconate-6-semialdehyde dehydrogenase: PP1Y_AT15685, PP1Y_AT31595.
  3-Hydroxyanthranilate => Cinnavalininate. 2 3-Hydroxyanthranilate + 4 Oxygen <=> Cinnavalininate + 2 Superoxide + 2 Hydrogen peroxide + 2 H+ (R02670, EC 1.11.1.21, 1.11.1.6). Catalysed by catalase: PP1Y_AT24846; catalase-peroxidase: PP1Y_Mpl10536.
  Indole-3-acetaldehyde => Indole-3-acetate. Indole-3-acetaldehyde + NAD+ + H2O <=> Indole-3-acetate + NADH + H+ (R02678, EC 1.2.1.3). Catalysed by aldehyde dehydrogenase (NAD+): PP1Y_AT11682, PP1Y_Mpl4225, PP1Y_Mpl6357.
  (Indol-3-yl)acetamide => Indole-3-acetate. (Indol-3-yl)acetamide + H2O <=> Indole-3-acetate + Ammonia (R03096, EC 3.5.1.4). Catalysed by amidase: PP1Y_Mpl11319, PP1Y_Mpl2820.
  3-Indoleacetonitrile => Indole-3-acetate. 3-Indoleacetonitrile + 2 H2O <=> Indole-3-acetate + Ammonia (R03093, EC 3.5.5.1). Catalysed by nitrilase: PP1Y_Mpl8238, PP1Y_Mpl8474.
  2-Oxoadipate => Glutaryl-CoA. 2-Oxoadipate + CoA + NAD+ <=> Glutaryl-CoA + CO2 + NADH + H+ (R01933, EC 1.2.1.-). Catalysed by dihydrolipoyl dehydrogenase: PP1Y_AT17260, PP1Y_AT25757; 2-oxoglutarate dehydrogenase E2 component (dihydrolipoamide succinyltransferase): PP1Y_AT17267.
  Crotonoyl-CoA => (S)-3-Hydroxybutanoyl-CoA. (S)-3-Hydroxybutanoyl-CoA <=> Crotonoyl-CoA + H2O (R03026, EC 4.2.1.17). Catalysed by enoyl-CoA hydratase: PP1Y_AT20327.
  Acetoacetyl-CoA => Acetyl-CoA. 2 Acetyl-CoA <=> CoA + Acetoacetyl-CoA (R00238, EC 2.3.1.9). Catalysed by acetyl-CoA C-acetyltransferase: PP1Y_AT27433, PP1Y_AT29734, PP1Y_AT31387, PP1Y_AT31984.
  5-Hydroxyindoleacetaldehyde => 5-Hydroxyindoleacetate. 5-Hydroxyindoleacetaldehyde + NAD+ + H2O <=> 5-Hydroxyindoleacetate + H+ + NADH (R04903, EC 1.2.1.3). Catalysed by aldehyde dehydrogenase (NAD+): PP1Y_AT11682, PP1Y_Mpl4225, PP1Y_Mpl6357.
